Bacterial cellulose biosynthesis in Pararobbsia silviterrae

Class: Glycan metabolism. Proteins placed by automatic annotation (unreviewed entries).

Member: cellulose synthase (UDP-forming) (EC 2.4.1.12). Genes: D7S86_22670 (A0A494XDU5), bcsA (D7S86_12695, A0A494Y258)
  [(1->4)-beta-D-glucosyl](n) + UDP-alpha-D-glucose = [(1->4)-beta-D-glucosyl](n+1) + UDP + H(+) [RHEA:19929]
Other members. Genes: D7S86_22685 (A0A494XAD2), bcsB (D7S86_22675, A0A494XGQ8), D7S86_12710 (A0A494XVD1), D7S86_12700 (A0A494XVE3), D7S86_12705 (A0A494XZR9)
